Protein lipoylation via exogenous pathway in [Clostridium] asparagiforme DSM 15981

Class: Protein modification. Proteins placed by automatic annotation (unreviewed entries).

Sub-pathway: protein N(6)-(lipoyl)lysine from lipoate
Step 1 of 2: lipoate--protein ligase (EC 6.3.1.20). Genes: CLOSTASPAR_00344 (C0CTP6)
  L-lysyl-[lipoyl-carrier protein] + (R)-lipoate + ATP = N(6)-[(R)-lipoyl]-L-lysyl-[lipoyl-carrier protein] + AMP + diphosphate + H(+) [RHEA:49288]

Not placed at a step:
Other members. Genes: CLOSTASPAR_03753 (C0D3B2)
